One subsystem of Gut microbiome atlas model msp_0518, a genome-scale metabolic model of unclassified Coriobacteriia (metagenomic species pangenome msp_0518): 6 reactions.
The model file names no subsystems; reactions are grouped by the subsystem or pathway that their identifiers have in BiGG, VMH, KEGG or MetaCyc, so a group may be only a fragment of its pathway.

reaction | equation | compartment | EC | gene rule | PMID
3'-Phospho-5'-adenylyl sulfate 3'(2')-phosphohydrolase | H2O + 3-phosphoadenylylsulfate -> Phosphate + H+ + APS | cytosol | 3.1.3.7 | - | -
Sulfur:oxygen oxidoreductase | H2O + O2 + S -> H+ + Sulfite | cytosol | 1.13.11.18 | - | -
Sulfite:oxygen oxidoreductase | H2O + O2 + Sulfite -> H2O2 + Sulfate + H+ | cytosol | 1.8.3.1 | - | -
hydrogen-sulfide:NADP+ oxidoreductase | 3 NADPH + 4 H+ + Sulfite -> 3 H2O + 3 NADP + H2S | cytosol | 1.8.1.2, 1.8.2.2 | - | -
thiosulfate:cyanide sulfurtranserase | Sulfite + Thiocyanate -> HCN + H2S2O3 | cytosol | 2.8.1.1 | - | -
adenosine 3',5'-bisphosphate,sulfite:oxidized-thioredoxin oxidoreductase | 3-phosphoadenylylsulfate + trdrd -> Adenosine 3-5-bisphosphate + Sulfite + trdox | cytosol | 1.8.4.8 | - | -

Subsystem: Sulfur metabolism